L-arginine biosynthesis in Mesorhizobium metallidurans STM 2683

Class: Amino-acid biosynthesis. Proteins placed by automatic annotation (unreviewed entries).

Sub-pathway: N(2)-acetyl-L-ornithine from L-glutamate
Step 1 of 4: amino-acid N-acetyltransferase (EC 2.3.1.1); glutamate N-acetyltransferase (EC 2.3.1.35). Genes: argJ (MESS2_1510007, M5ELX9)
  L-glutamate + acetyl-CoA = N-acetyl-L-glutamate + CoA + H(+) [RHEA:24292]
  N(2)-acetyl-L-ornithine + L-glutamate = N-acetyl-L-glutamate + L-ornithine [RHEA:15349]
Step 2 of 4: acetylglutamate kinase (EC 2.7.2.8). Genes: argB (MESS2_1160011, M5EI36)
  N-acetyl-L-glutamate + ATP = N-acetyl-L-glutamyl 5-phosphate + ADP [RHEA:14629]
Step 3 of 4: N-acetyl-gamma-glutamyl-phosphate reductase (EC 1.2.1.38). Genes: argC (MESS2_310096, M5F3N8)
  N-acetyl-L-glutamate 5-semialdehyde + phosphate + NADP(+) = N-acetyl-L-glutamyl 5-phosphate + NADPH + H(+) [RHEA:21588]
Step 4 of 4: acetylornithine transaminase (EC 2.6.1.11). Genes: astC (MESS2_1030014, M5EFL2)
  N(2)-acetyl-L-ornithine + 2-oxoglutarate = N-acetyl-L-glutamate 5-semialdehyde + L-glutamate [RHEA:18049]

Sub-pathway: carbamoyl phosphate from bicarbonate
Step 1 of 1: carbamoyl-phosphate synthase (glutamine-hydrolyzing) (EC 6.3.5.5). Genes: carA (MESS2_780030, M5EXF6)
  hydrogencarbonate + L-glutamine + 2 ATP + H2O = carbamoyl phosphate + L-glutamate + 2 ADP + phosphate + 2 H(+) [RHEA:18633]
  L-glutamine + H2O = L-glutamate + NH4(+) [RHEA:15889]
Step 1 of 1: carbamoyl-phosphate synthase (glutamine-hydrolyzing) (EC 6.3.5.5); carbamoyl-phosphate synthase (ammonia) (EC 6.3.4.16). Genes: carB (MESS2_780049, M5EWU6)
  hydrogencarbonate + L-glutamine + 2 ATP + H2O = carbamoyl phosphate + L-glutamate + 2 ADP + phosphate + 2 H(+) [RHEA:18633]
  hydrogencarbonate + NH4(+) + 2 ATP = carbamoyl phosphate + 2 ADP + phosphate + 2 H(+) [RHEA:18029]

Sub-pathway: L-arginine from L-ornithine and carbamoyl phosphate
Step 2 of 3: argininosuccinate synthase (EC 6.3.4.5). Genes: argG (MESS2_1270063, M5EJY5)
  L-citrulline + L-aspartate + ATP = 2-(N(omega)-L-arginino)succinate + AMP + diphosphate + H(+) [RHEA:10932]
Step 3 of 3: argininosuccinate lyase (EC 4.3.2.1). Genes: argH (MESS2_1490002, M5EL96)
  2-(N(omega)-L-arginino)succinate = fumarate + L-arginine [RHEA:24020]
